superpathway of plastoquinol biosynthesis

Organism: Tarenaya hassleriana
Source: SpiderflowerCyc enzyme list, placed on PMN pathways by enzyme name (computationally predicted pathway/genome database)

Reactions in order:
[4-hydroxyphenylpyruvate biosynthesis]
1. L-tyrosine + 2-oxoglutarate <=> 3-(4-hydroxyphenyl)pyruvate + L-glutamate (EC 2.6.1.1, 2.6.1.57, 2.6.1.5, 2.6.1.27; TYROSINE-AMINOTRANSFERASE-RXN)
   enzyme: tyrosine aminotransferase, encoded by LOC104811506, LOC104811878, LOC104822161, LOC104822981, LOC104799934, LOC104824692, LOC104824693, LOC104808212, LOC104809038
[nonaprenyl diphosphate biosynthesis I]
2. geranyl diphosphate + 7 3-methylbut-3-en-1-yl diphosphate => all-trans-nonaprenyl diphosphate + 7 diphosphate (EC 2.5.1.84; TRANS-OCTAPRENYLTRANSTRANSFERASE-RXN)
   enzyme: solanesyl diphosphate synthase, encoded by LOC104812299, LOC104813301, LOC104813987, LOC104822586, LOC104810419
[plastoquinol-9 biosynthesis I]
3. 3-(4-hydroxyphenyl)pyruvate + dioxygen => CO2 + homogentisate (EC 1.13.11.27; 4-HYDROXYPHENYLPYRUVATE-DIOXYGENASE-RXN)
   enzyme: 4-hydroxyphenylpyruvate dioxygenase, encoded by LOC104815838
4. all-trans-nonaprenyl diphosphate + homogentisate + H+ => 2-methyl-6-all-trans-nonaprenyl-1,4-benzoquinol + CO2 + diphosphate (EC 2.5.1.117; RXN-2761)
   enzyme: homogentisate solanyltransferase, encoded by LOC104799273, LOC104799274, LOC104826781
5. S-adenosyl-L-methionine + 2-methyl-6-all-trans-nonaprenyl-1,4-benzoquinol => plastoquinol-9 + S-adenosyl-L-homocysteine + H+ (EC 2.1.1.295; RXN-2762)
   enzyme: 2-methyl-6-solanyl-1,4-benzoquinone methyltransferase, encoded by LOC104823034, LOC104801966, LOC104804929

Genes (21): LOC104811506, LOC104811878, LOC104822161, LOC104822981, LOC104799934, LOC104824692, LOC104824693, LOC104808212, LOC104809038, LOC104812299, LOC104813301, LOC104813987, LOC104822586, LOC104810419, LOC104815838, LOC104799273, LOC104799274, LOC104826781, LOC104823034, LOC104801966, LOC104804929

Identifier: PWY-5864
Synonyms: superpathway of plastoquinone biosynthesis
Pathway class: Plastoquinol Biosynthesis
Sub-pathways: 4-hydroxyphenylpyruvate biosynthesis; nonaprenyl diphosphate biosynthesis I; plastoquinol-9 biosynthesis I
Linked pathways: L-tyrosine -> L-tyrosine Biosynthesis; geranyl diphosphate -> geranyl diphosphate biosynthesis; (2E,6E)-farnesyl diphosphate -> trans, trans-farnesyl diphosphate biosynthesis; chorismate -> chorismate biosynthesis I
Evidence in the reference record: computational

Summary (from the reference record of this pathway):
Plastoquinone, like ubiquinone, is a benzoquinone electron carrier. Plastoquinone is a member of the photosynthetic electron transport chain and is also a cofactor involved in the desaturation of phytoene in the synthesis of carotenoid, a photosynthetic pigment. It is found in higher plants, cyanobacteria and red, brown and green algae. Plastoquinone was isolated originally in in 1946 from alfalfa, but wasn't identified at the time. It was rediscovered in 1959 and its structure described in the same year (see [PMID 7022156]). The committed step in plastoquinone biosynthesis is condensation of homogentisate (providing the aromatic head) and solanesyl pyrophosphate (providing the hydrophobic prenyl tail). An analogous reaction is found in the pathway for vitamin E biosynthesis. There is some indication that the pathway for plastoquinone biosynthesis in cyanobacteria may be different than that of plants. Inactivation of the cyanobacterial 4-hydroxyphenylpyruvate dioxygenase, which catalyzes the conversion of p-hydroxyphenylpyruvate to homogentisate, while abolishing tocopherol biosynthesis, had no effect on the synthesis of plastoquinone [PMID 12123828]. This finding suggests that plastoquinone may be synthesized in cyanobacteria by a different pathway. However, such an alternative pathway has not been described.
